# Aminoacyl-tRNA biosynthesis - Thermococcus gammatolerans
KEGG pathway tga00970
Organism: Thermococcus gammatolerans (Prokaryotes > Archaea > Methanobacteriota > Thermococcus)
Projected from a reference pathway through KEGG orthologs, so not all of it need apply to this organism.
Class: Genetic Information Processing > Translation

Reactions:
* L-Tyrosine => L-Tyrosyl-tRNA(Tyr). ATP + L-Tyrosine + tRNA(Tyr) <=> AMP + Diphosphate + L-Tyrosyl-tRNA(Tyr) (R02918, EC 6.1.1.1). Catalysed by tyrosyl-tRNA synthetase: tyrS (TGAM_1070).
* L-Alanine => L-Alanyl-tRNA. ATP + L-Alanine + tRNA(Ala) <=> AMP + Diphosphate + L-Alanyl-tRNA (R03038, EC 6.1.1.7). Catalysed by alanyl-tRNA synthetase: TGAM_0149.
* L-Arginine => L-Arginyl-tRNA(Arg). ATP + L-Arginine + tRNA(Arg) <=> AMP + Diphosphate + L-Arginyl-tRNA(Arg) (R03646, EC 6.1.1.19). Catalysed by arginyl-tRNA synthetase: argS (TGAM_0698).
* L-Asparagine => L-Asparaginyl-tRNA(Asn). ATP + L-Asparagine + tRNA(Asn) <=> AMP + Diphosphate + L-Asparaginyl-tRNA(Asn) (R03648, EC 6.1.1.22). Catalysed by asparaginyl-tRNA synthetase: asnS-1 (TGAM_0728), asnS-2 (TGAM_2015).
* L-Cysteine => L-Cysteinyl-tRNA(Cys). ATP + L-Cysteine + tRNA(Cys) <=> AMP + Diphosphate + L-Cysteinyl-tRNA(Cys) (R03650, EC 6.1.1.16). Catalysed by cysteinyl-tRNA synthetase: cysS (TGAM_1549); cysteinyl-tRNA synthetase, unknown class: TGAM_0537.
* Glutaminyl-tRNA => L-Glutamyl-tRNA(Gln). Glutaminyl-tRNA + L-Glutamate + Orthophosphate + ADP <=> L-Glutamyl-tRNA(Gln) + L-Glutamine + ATP + H2O (R03905, EC 6.3.5.7). Catalysed by glutamyl-tRNA(Gln) amidotransferase subunit E: gatE (TGAM_0920); glutamyl-tRNA(Gln) amidotransferase subunit D: gatD-1 (TGAM_0917).
* Glycine => Glycyl-tRNA(Gly). ATP + Glycine + tRNA(Gly) <=> AMP + Diphosphate + Glycyl-tRNA(Gly) (R03654, EC 6.1.1.14). Catalysed by glycyl-tRNA synthetase: glyS (TGAM_1737).
* L-Histidine => L-Histidyl-tRNA(His). ATP + L-Histidine + tRNA(His) <=> AMP + Diphosphate + L-Histidyl-tRNA(His) (R03655, EC 6.1.1.21). Catalysed by histidyl-tRNA synthetase: hisS (TGAM_0306).
* L-Isoleucine => L-Isoleucyl-tRNA(Ile). ATP + L-Isoleucine + tRNA(Ile) <=> AMP + Diphosphate + L-Isoleucyl-tRNA(Ile) (R03656, EC 6.1.1.5). Catalysed by isoleucyl-tRNA synthetase: ileS (TGAM_0588).
* L-Leucine => L-Leucyl-tRNA. ATP + L-Leucine + tRNA(Leu) <=> AMP + Diphosphate + L-Leucyl-tRNA (R03657, EC 6.1.1.4). Catalysed by leucyl-tRNA synthetase: leuS (TGAM_1832).
* L-Lysine => L-Lysyl-tRNA. ATP + L-Lysine + tRNA(Lys) <=> AMP + Diphosphate + L-Lysyl-tRNA (R03658, EC 6.1.1.6). Catalysed by lysyl-tRNA synthetase, class I: lysS (TGAM_2044).
* L-Methionine => L-Methionyl-tRNA. ATP + L-Methionine + tRNA(Met) <=> AMP + Diphosphate + L-Methionyl-tRNA (R03659, EC 6.1.1.10). Catalysed by methionyl-tRNA synthetase: metG (TGAM_1511).
* L-Phenylalanine => L-Phenylalanyl-tRNA(Phe). ATP + L-Phenylalanine + tRNA(Phe) <=> AMP + Diphosphate + L-Phenylalanyl-tRNA(Phe) (R03660, EC 6.1.1.20). Catalysed by phenylalanyl-tRNA synthetase alpha chain: pheS (TGAM_1149); phenylalanyl-tRNA synthetase beta chain: pheT (TGAM_1150).
* L-Proline => L-Prolyl-tRNA(Pro). ATP + L-Proline + tRNA(Pro) <=> AMP + Diphosphate + L-Prolyl-tRNA(Pro) (R03661, EC 6.1.1.15). Catalysed by prolyl-tRNA synthetase: proS (TGAM_1051).
* L-Serine => L-Seryl-tRNA(Ser). ATP + L-Serine + tRNA(Ser) <=> AMP + Diphosphate + L-Seryl-tRNA(Ser) (R03662, EC 6.1.1.11). Catalysed by seryl-tRNA synthetase: serS (TGAM_1943).
* L-Threonine => L-Threonyl-tRNA(Thr). ATP + L-Threonine + tRNA(Thr) <=> AMP + Diphosphate + L-Threonyl-tRNA(Thr) (R03663, EC 6.1.1.3). Catalysed by threonyl-tRNA synthetase: thrS (TGAM_1008).
* L-Tryptophan => L-Tryptophanyl-tRNA(Trp). ATP + L-Tryptophan + tRNA(Trp) <=> AMP + Diphosphate + L-Tryptophanyl-tRNA(Trp) (R03664, EC 6.1.1.2). Catalysed by tryptophanyl-tRNA synthetase: trpS (TGAM_0212).
* L-Valine => L-Valyl-tRNA(Val). ATP + L-Valine + tRNA(Val) <=> AMP + Diphosphate + L-Valyl-tRNA(Val) (R03665, EC 6.1.1.9). Catalysed by valyl-tRNA synthetase: valS (TGAM_0682).
* L-Aspartate => L-Aspartyl-tRNA(Asp). tRNA(Asp) + L-Aspartate + ATP <=> L-Aspartyl-tRNA(Asp) + Diphosphate + AMP (R05577, EC 6.1.1.12). Catalysed by aspartyl-tRNA synthetase: aspS (TGAM_1880).
* L-Glutamate => L-Glutamyl-tRNA(Glu). tRNA(Glu) + L-Glutamate + ATP <=> L-Glutamyl-tRNA(Glu) + Diphosphate + AMP (R05578, EC 6.1.1.17). Catalysed by glutamyl-tRNA synthetase: gltX (TGAM_1775).
* L-Serine => L-Seryl-tRNA(Sec). ATP + L-Serine + tRNA(Sec) <=> AMP + Diphosphate + L-Seryl-tRNA(Sec) (R08218, EC 6.1.1.11). Catalysed by seryl-tRNA synthetase: serS.

Other genes on the map:
* TGAM_r038: tRNA Asn [K14220]
* TGAM_r018: tRNA Asp [K14221]
* TGAM_r042: tRNA Cys [K14222]
* TGAM_r021: tRNA-Glu [K14224]
* TGAM_r002: tRNA His [K14226]
* TGAM_r011: tRNA Ile [K14227]
* TGAM_r009: tRNA Phe [K14231]
* TGAM_r003: tRNA Trp [K14235]
* TGAM_r001: tRNA Tyr [K14236]
